Organism: Triticum aestivum
Source: MapMan bin assignment (PLAZA 5.0)

Genes assigned to this bin (3):
- LOC123061857 (origin of replication complex subunit 4)
- LOC123070547 (origin of replication complex subunit 4)
- LOC123078959 (origin of replication complex subunit 4)

MapMan bin: Cell cycle organisation > DNA replication > preinitiation > origin recognition complex > component ORC4
Identifier: 13.2.1.1.4
Parent bin: Cell cycle organisation > DNA replication > preinitiation > origin recognition complex
